One subsystem of EMBL GEMs Cellulomonas marina CGMCC 4 6945, a genome-scale metabolic model of Cellulomonas marina CGMCC 4 6945: 24 reactions and 23 genes.
The model file names no subsystems; reactions are grouped by the subsystem or pathway that their identifiers have in BiGG, VMH, KEGG or MetaCyc, so a group may be only a fragment of its pathway.

reaction | equation | compartment | EC | gene rule | PMID
Acetylornithine deacetylase | N2-Acetyl-L-ornithine + H2O → Acetate + Ornithine | cytosol | 3.5.1.16 | WP_090033832.1 | -
Ornithine carbamoyltransferase | Carbamoyl phosphate + Ornithine ⇌ L-Citrulline + H+ + Phosphate | cytosol | 2.1.3.3 | WP_090030332.1 | -
Argininosuccinate synthase | L-Aspartate + ATP + L-Citrulline → AMP + N(omega)-(L-Arginino)succinate + H+ + Diphosphate | cytosol | 6.3.4.5 | WP_090030336.1 | -
Argininosuccinate lyase | N(omega)-(L-Arginino)succinate ⇌ L-Arginine + Fumarate | cytosol | 4.3.2.1 | WP_090030554.1 | -
Arginine decarboxylase | L-Arginine + H+ → Agmatine + CO2 | cytosol | 4.1.1.19 | WP_090033478.1 | -
Acetylornithine transaminase | N2-Acetyl-L-ornithine + 2-Oxoglutarate ⇌ N-Acetyl-L-glutamate 5-semialdehyde + L-Glutamate | cytosol | 2.6.1.11 | WP_090030552.1 | -
N-acetyl-g-glutamyl-phosphate reductase | N-Acetyl-L-glutamate 5-semialdehyde + NADP+ + Phosphate ⇌ N-Acetyl-L-glutamyl 5-phosphate + H+ + NADPH | cytosol | 1.2.1.38 | WP_090030328.1 | -
N-acetylornithine deacetylase | N-Acetyl-L-glutamate 5-semialdehyde + H2O → Acetate + L-Glutamate 5-semialdehyde | cytosol | - | WP_090033832.1 | -
N-acetylglutamate synthase | Acetyl-CoA + L-Glutamate → N-Acetyl-L-glutamate + CoA + H+ | cytosol | 2.3.1.1 | WP_090030329.1 or WP_090031151.1 | -
Acetylglutamate kinase | N-Acetyl-L-glutamate + ATP → N-Acetyl-L-glutamyl 5-phosphate + ADP | cytosol | 2.7.2.8 | WP_090030331.1 | -
Glutamate 5-kinase | ATP + L-Glutamate → ADP + L-Glutamate 5-phosphate | cytosol | 2.7.2.11 | WP_090032986.1 | -
Glutamate-5-semialdehyde dehydrogenase | L-Glutamate 5-phosphate + H+ + NADPH → L-Glutamate 5-semialdehyde + NADP+ + Phosphate | cytosol | 1.2.1.41 | WP_090032882.1 | -
Glutamate 5 semialdehyde dehydrogenase | L-Glutamate 5-phosphate + H+ + NADH → L-Glutamate 5-semialdehyde + NAD+ + Phosphate | cytosol | 1.2.1.41 | WP_090032882.1 | -
Carbamoyl-phosphate synthase (glutamine-hydrolysing) | 2 ATP + L-Glutamine + H2O + Bicarbonate → 2 ADP + Carbamoyl phosphate + L-Glutamate + 2 H+ + Phosphate | cytosol | 6.3.5.5 | WP_090030905.1 | -
Putrescine Transaminase | 2-Oxoglutarate + Putrescine → 4-Aminobutanal + L-Glutamate | cytosol | 2.6.1.82 | - | -
Aminobutyraldehyde dehydrogenase | 4-Aminobutanal + H2O + NAD+ → 4-Aminobutanoate + 2 H+ + NADH | cytosol | 1.2.1.3 | WP_090030492.1 | -
4-aminobutyrate transaminase | 4-Aminobutanoate + 2-Oxoglutarate → L-Glutamate + Succinic semialdehyde | cytosol | 2.6.1.19 | WP_090030073.1 or WP_090030156.1 or WP_090030158.1 | -
Gamma-hydroxybutyrate dehydrogenase (NADH) | H+ + NADH + Succinic semialdehyde ⇌ Gamma-hydroxybutyrate + NAD+ | cytosol | 1.1.1.61 | WP_090030053.1 | -
Succinate-semialdehyde dehydrogenase (NAD) | H2O + NAD+ + Succinic semialdehyde → 2 H+ + NADH + Succinate | cytosol | 1.2.1.24 | WP_090030199.1 or (WP_090029917.1 and WP_090032047.1) | -
Succinate-semialdehyde dehydrogenase (NADP) | H2O + NADP+ + Succinic semialdehyde → 2 H+ + NADPH + Succinate | cytosol | 1.2.1.79 | WP_090029917.1 or WP_090030199.1 or WP_090032047.1 or (WP_090029917.1 and WP_090032047.1) | -
1-pyrroline-5-carboxylate dehydrogenase | 1-Pyrroline-5-carboxylate + 2 H2O + NAD+ → L-Glutamate + H+ + NADH | cytosol | 1.5.1.12 | WP_090029917.1 or WP_090031110.1 | -
Pyrroline-5-carboxylate reductase | 1-Pyrroline-5-carboxylate + 2 H+ + NADPH → NADP+ + L-Proline | cytosol | 1.5.1.2 | WP_090031769.1 | -
Proline dehydrogenase | FAD + L-Proline → 1-Pyrroline-5-carboxylate + FADH2 + H+ | cytosol | 1.5.99.8 | WP_090031110.1 | -
Pyrroline-5-carboxylate reductase(nadh) | 1-Pyrroline-5-carboxylate + 2 H+ + NADH → NAD+ + L-Proline | cytosol | 1.5.99.8 | WP_090031769.1 | -

Subsystem: Arginine and proline metabolism